CTP biosynthesis via de novo pathway in Flavobacterium fluviale

Class: Pyrimidine metabolism. Proteins placed by automatic annotation (unreviewed entries).

Sub-pathway: UDP from UMP (UMPK route)
Step 1 of 1: UMP kinase (EC 2.7.4.22). Genes: pyrH (HYN86_02765, A0A344LNT8)
  UMP + ATP = UDP + ADP [RHEA:24400]

Sub-pathway: CTP from UDP
Step 2 of 2: CTP synthase (glutamine hydrolyzing) (EC 6.3.4.2). Genes: pyrG (HYN86_11135, A0A344LT76)
  UTP + L-glutamine + ATP + H2O = CTP + L-glutamate + ADP + phosphate + 2 H(+) [RHEA:26426]
  L-glutamine + H2O = L-glutamate + NH4(+) [RHEA:15889]
  UTP + NH4(+) + ATP = CTP + ADP + phosphate + 2 H(+) [RHEA:16597]
